One subsystem of Minicystis-rosea (paromita98/RECONSTRUCTION-OF-GENOME-SCALE-METABOLIC-MODEL), a genome-scale metabolic model of Minicystis rosea: 17 reactions.

1. ATP:2'-deoxy-5-hydroxymethylcytidine-5'-diphosphate phosphotransferase, EC 2.7.4.6
   ATP + 2'-Deoxy-5-hydroxymethylcytidine-5'-diphosphate <=> ADP + 2'-Deoxy-5-hydroxymethylcytidine-5'-triphosphate  (cytosol)
   KEGG R00139; MetaNetX MNXR106405

2. ATP:5-hydroxymethyldeoxycytidylate phosphotransferase, EC 2.7.4.13, 2.7.4.12
   ADP + 2'-Deoxy-5-hydroxymethylcytidine-5'-diphosphate <=> H+ + ATP + 5-Hydroxymethyldeoxycytidylate  (cytosol)
   KEGG R00140; MetaNetX MNXR106406

3. ATP:UDP phosphotransferase, EC 2.7.4.6
   ATP + UDP <=> ADP + UTP  (cytosol)
   KEGG R00156; MetaNetX MNXR101935

4. ATP:GDP phosphotransferase, EC 2.7.4.6
   ATP + GDP <=> ADP + GTP  (cytosol)
   KEGG R00330; MetaNetX MNXR96119

5. ATP:nucleoside-diphosphate phosphotransferase, EC 2.7.4.6
   ATP + NDP <=> ADP + NTP  (cytosol)
   KEGG R00331; MetaNetX MNXR106478

6. ATP:CDP phosphotransferase, EC 2.7.4.6
   ATP + CDP <=> ADP + CTP  (cytosol)
   KEGG R00570; MetaNetX MNXR101936

7. ATP:IDP phosphotransferase, EC 2.7.4.6
   ATP + IDP <=> ADP + ITP  (cytosol)
   KEGG R00722; MetaNetX MNXR101941

8. ATP:dAMP phosphotransferase, EC 2.7.4.3
   H+ + ATP + dAMP <=> ADP + dADP  (cytosol)
   KEGG R01547; MetaNetX MNXR96117

9. ATP:dADP phosphotransferase, EC 2.7.4.6
   ATP + dADP <=> ADP + dATP  (cytosol)
   KEGG R01137; MetaNetX MNXR101940

10. ATP:(d)GMP phosphotransferase, EC 2.7.4.8
   H+ + ATP + dGMP <=> ADP + dGDP  (cytosol)
   KEGG R02090; MetaNetX MNXR97320

11. ATP:dGDP phosphotransferase, EC 2.7.4.6
   ATP + dGDP <=> ADP + dGTP  (cytosol)
   KEGG R01857; MetaNetX MNXR96118

12. ATP:dTMP phosphotransferase, EC 2.7.4.13, 2.7.4.12
   H+ + ATP + dTMP <=> ADP + dTDP  (cytosol)
   KEGG R02094; MetaNetX MNXR97804

13. ATP:dTDP phosphotransferase, EC 2.7.4.6
   ATP + dTDP <=> ADP + TTP  (cytosol)
   KEGG R02093; MetaNetX MNXR101937

14. ATP:dCDP phosphotransferase, EC 2.7.4.6
   ATP + dCDP <=> ADP + dCTP  (cytosol)
   KEGG R02326; MetaNetX MNXR101939

15. ATP:dUDP phosphotransferase, EC 2.7.4.6
   ATP + dUDP <=> ADP + dUTP  (cytosol)
   KEGG R02331; MetaNetX MNXR101938

16. ATP:dIDP phosphotransferase, EC 2.7.4.6
   ATP + dIDP <=> ADP + dITP  (cytosol)
   KEGG R03530; MetaNetX MNXR101934

17. ATP:deoxynucleoside 5'-phosphotransferase, EC 2.7.1.74, 2.7.1.113, 2.7.1.145
   ATP + Deoxynucleoside <=> ADP + Deoxynucleoside 5'-phosphate  (cytosol)
   KEGG R05806; MetaNetX MNXR109850

Subsystem: purine deoxyribonucleosides salvage